Organism: Iodobacter ciconiae. Proteins placed by automatic annotation (unreviewed entries).

Sub-pathway: phenylpyruvate from prephenate
Step 1 of 1: prephenate dehydratase (EC 4.2.1.51); chorismate mutase (EC 5.4.99.5). Genes: pheA (EJO50_05575, A0A3S8ZR83)
  prephenate + H(+) = 3-phenylpyruvate + CO2 + H2O [RHEA:21648]
  chorismate = prephenate [RHEA:13897]

Pathway: L-phenylalanine biosynthesis (amino-acid biosynthesis) in Iodobacter ciconiae.
